Pentose phosphate pathway in Sulfurovum indicum

Class: Carbohydrate degradation. Proteins placed by automatic annotation (unreviewed entries).

Sub-pathway: D-glyceraldehyde 3-phosphate and beta-D-fructose 6-phosphate from D-ribose 5-phosphate and D-xylulose 5-phosphate (non-oxidative stage)
Step 2 of 3: transaldolase (EC 2.2.1.2). Genes: tal (IMZ28_01980, A0A7M1S4I4)
  D-sedoheptulose 7-phosphate + D-glyceraldehyde 3-phosphate = D-erythrose 4-phosphate + beta-D-fructose 6-phosphate [RHEA:17053]
